Organism: Carica papaya
Source: MapMan bin assignment (PLAZA 5.0)

Component (3):
Cpa.g.sc12.120, Cpa.g.sc211.37, Cpa.g.sc44.126

Component (4):
Cpa.g.sc1.60, Cpa.g.sc113.62, Cpa.g.sc14.112, Cpa.g.sc36.44

MapMan bin: Vesicle trafficking > ER export trafficking > protein cargo receptor activities > P24 GPI-anchor protein cargo receptor complex
Identifier: 22.1.2.1
Parent bin: Vesicle trafficking > ER export trafficking > protein cargo receptor activities
Child terms with annotated genes: Vesicle trafficking > ER export trafficking > protein cargo receptor activities > P24 GPI-anchor protein cargo receptor complex > component p24-beta (3); Vesicle trafficking > ER export trafficking > protein cargo receptor activities > P24 GPI-anchor protein cargo receptor complex > component p24-delta (4)
